Pathway: Glycosaminoglycan biosynthesis - chondroitin sulfate / dermatan sulfate - Pseudophryne corroboree (corroboree frog)
KEGG pathway pcob00532
Organism: Pseudophryne corroboree (corroboree frog) (Eukaryotes > Animals > Amphibians > Anura)
Derived from the reference map by orthology, which does not show that the pathway is active here.
Class: Metabolism > Glycan biosynthesis and metabolism

Glycosaminoglycans (GAGs) are linear polysaccharide chains consisting of repeating disaccharide units and form proteglycans by covalently attaching to their core proteins. Chondroitin sulfate (CS) is a glycosaminoglycan with the disaccharide unit of beta-D-galactosamine (GalNAc) and beta-D-glucuronic acid (GlcA), and often modified with ester-linked sulfate at certain positions. Dermatan sulfate (DS) is a modified form of CS, in which a portion of D-glucuronate residues is epimerized to L-iduronates (IdoA). CS and DS are linked to serine residues in core proteins via a linkage tetrasaccharide formed by the transfer of xylose and three more residues. The assembly process of CS is initiated by transferring GalNAc residue to the linkage tetrasaccharide. The polymerization is catalyzed by bifunctional enzymes (chondroitin synthases) possessing both beta 1,3 glucuronosyltransferase and beta 1,4 N-acetylgalactosaminyltransferase activities. Chondroitin polymerization also requires the action of the chondroitin polymerizing factor. There are various O-sulfation patterns in CS and DS, where 4-O sulfation and 6-O sulfation of GalNAc and 2-O-sulfation of the uronic acids (GlcA / IdoA) are mainly found.

Glycosaminoglycan biosynthesis, chondroitin sulfate backbone (module M00058, complete in this genome):
Step 1: (Gal)2 (GlcA)1 (Xyl)1 (Ser)1 => (Gal)2 (GalNAc)1 (GlcA)1 (Xyl)1 (Ser)1. UDP-N-acetyl-D-galactosamine + G00157 <=> UDP + G00158 (R05929, EC 2.4.1.174). Catalysed by chondroitin sulfate N-acetylgalactosaminyltransferase 1/2: CSGALNACT1 (134913528), CSGALNACT2 (135055096).
Step 2: (Gal)2 (GalNAc)1 (GlcA)1 (Xyl)1 (Ser)1 => (Gal)2 (GalNAc)1 (GlcA)2 (Xyl)1 (Ser)1. UDP-D-glucuronate + G00158 <=> UDP + G00159 (R05931, EC 2.4.1.226). Catalysed by chondroitin polymerizing factor: CHPF (134944885); chondroitin sulfate synthase: CHSY1 (134931860), CHSY3 (135064108).
Step 3: (Gal)2 (GalNAc)1 (GlcA)2 (Xyl)1 (Ser)1 => (Gal)2 (GalNAc)2 (GlcA)2 (Xyl)1 (Ser)1. UDP-N-acetyl-D-galactosamine + G00159 <=> UDP + G00160 (R05932, EC 2.4.1.175). Catalysed by chondroitin polymerizing factor: CHPF; chondroitin sulfate synthase: CHSY1, CHSY3.

Glycosaminoglycan biosynthesis, linkage tetrasaccharide (module M00057, partly present):
Step 1: [Protein]-L-serine => (Xyl)1 (Ser)1. UDP-D-xylose + [Protein]-L-serine <=> UDP + G00154 (R05925, EC 2.4.2.26). Catalysed by protein xylosyltransferase: XYLT1 (134945228).
Step 2: (Xyl)1 (Ser)1 => (Gal)1 (Xyl)1 (Ser)1. UDP-D-galactose + G00154 <=> UDP + G00155 (R05926, EC 2.4.1.133). Catalysed by xylosylprotein 4-beta-galactosyltransferase: B4GALT7 (134932992), 134967033.
Step 3: (Gal)1 (Xyl)1 (Ser)1 => (Gal)2 (Xyl)1 (Ser)1. Reaction R05927. No gene is listed for this step.
Step 4: (Gal)2 (Xyl)1 (Ser)1 => (Gal)2 (GlcA)1 (Xyl)1 (Ser)1. Reaction R05928. No gene is listed for this step.

Further reactions:
- Chondroitin <=> Dermatan (R04104, EC 5.1.3.19). Catalysed by chondroitin-glucuronate 5-epimerase: DSE (134909851).

Other genes on the map:
- CHST3 (135056324): chondroitin 6-sulfotransferase 3 [K01020; EC 2.8.2.17]
- UST (134909989): dermatan/chondrotin sulfate uronyl 2-O-sulfotransferase UST [K03193; EC 2.8.2.-]
- CHST12 (134945390): chondroitin 4-sulfotransferase 12 [K04742; EC 2.8.2.5]
- CHST13 (134958533): chondroitin 4-sulfotransferase 13 [K07779; EC 2.8.2.5]

Modules complete in this genome:
- Glycosaminoglycan biosynthesis, chondroitin sulfate backbone (M00058)
